A KEGG organism pathway
Organism: Ahniella affigens (Prokaryotes > Bacteria > other Gammaproteobacteria > Ahniella)
Genes are placed on KEGG's reference pathway by orthology. The organism may not use every step.

Reaction sequence 1:
1) Malonyl-[acyl-carrier protein] => Malonyl-[acp] methyl ester. S-Adenosyl-L-methionine + Malonyl-[acyl-carrier protein] <=> S-Adenosyl-L-homocysteine + Malonyl-[acp] methyl ester (R09543, EC 2.1.1.197). Catalysed by malonyl-CoA O-methyltransferase: bioC (C7S18_00380).
2) Malonyl-[acp] methyl ester => 3-Ketoglutaryl-[acp] methyl ester. Malonyl-[acp] methyl ester + Malonyl-[acyl-carrier protein] <=> 3-Ketoglutaryl-[acp] methyl ester + CO2 + Acyl-carrier protein (R10115, EC 2.3.1.179, 2.3.1.41). Catalysed by 3-oxoacyl-[acyl-carrier-protein] synthase I: C7S18_17880; 3-oxoacyl-[acyl-carrier-protein] synthase II: fabF (C7S18_05365).
3) 3-Ketoglutaryl-[acp] methyl ester => 3-Hydroxyglutaryl-[acp] methyl ester. 3-Ketoglutaryl-[acp] methyl ester + NADPH + H+ <=> 3-Hydroxyglutaryl-[acp] methyl ester + NADP+ (R10116, EC 1.1.1.100). Catalysed by 3-oxoacyl-[acyl-carrier protein] reductase: C7S18_22405, C7S18_01840, fabG (C7S18_05875), C7S18_02450.
4) 3-Hydroxyglutaryl-[acp] methyl ester => Enoylglutaryl-[acp] methyl ester. 3-Hydroxyglutaryl-[acp] methyl ester <=> Enoylglutaryl-[acp] methyl ester + H2O (R10117, EC 4.2.1.59). Catalysed by 3-hydroxyacyl-[acyl-carrier-protein] dehydratase: fabZ (C7S18_02090), C7S18_22560.
5) Enoylglutaryl-[acp] methyl ester => Glutaryl-[acp] methyl ester. Enoylglutaryl-[acp] methyl ester + NADPH + H+ <=> Glutaryl-[acp] methyl ester + NADP+ (R10118, EC 1.3.1.10). Catalysed by enoyl-[acyl-carrier protein] reductase I: C7S18_04225.
6) Glutaryl-[acp] methyl ester => 3-Ketopimeloyl-[acp] methyl ester. Glutaryl-[acp] methyl ester + Malonyl-[acyl-carrier protein] <=> 3-Ketopimeloyl-[acp] methyl ester + CO2 + Acyl-carrier protein (R10119, EC 2.3.1.179, 2.3.1.41). Catalysed by 3-oxoacyl-[acyl-carrier-protein] synthase I: C7S18_17880; 3-oxoacyl-[acyl-carrier-protein] synthase II: fabF.
7) 3-Ketopimeloyl-[acp] methyl ester => 3-Hydroxypimeloyl-[acp] methyl ester. 3-Ketopimeloyl-[acp] methyl ester + NADPH + H+ <=> 3-Hydroxypimeloyl-[acp] methyl ester + NADP+ (R10120, EC 1.1.1.100). Catalysed by 3-oxoacyl-[acyl-carrier protein] reductase: C7S18_22405, C7S18_01840, fabG, C7S18_02450.
8) 3-Hydroxypimeloyl-[acp] methyl ester => Enoylpimeloyl-[acp] methyl ester. 3-Hydroxypimeloyl-[acp] methyl ester <=> Enoylpimeloyl-[acp] methyl ester + H2O (R10121, EC 4.2.1.59). Catalysed by 3-hydroxyacyl-[acyl-carrier-protein] dehydratase: fabZ, C7S18_22560.
9) Enoylpimeloyl-[acp] methyl ester => Pimeloyl-[acyl-carrier protein] methyl ester. Enoylpimeloyl-[acp] methyl ester + NADPH + H+ <=> Pimeloyl-[acyl-carrier protein] methyl ester + NADP+ (R10122, EC 1.3.1.10). Catalysed by enoyl-[acyl-carrier protein] reductase I: C7S18_04225.
10) Pimeloyl-[acyl-carrier protein] methyl ester => Pimeloyl-[acyl-carrier protein]. Pimeloyl-[acyl-carrier protein] methyl ester + H2O <=> Pimeloyl-[acyl-carrier protein] + Methanol (R09725, EC 3.1.1.85). Catalysed by pimeloyl-[acyl-carrier protein] methyl ester esterase: bioH (C7S18_00375).

Reaction sequence 2:
1) Pimeloyl-[acyl-carrier protein] => 8-Amino-7-oxononanoate. Pimeloyl-[acyl-carrier protein] + L-Alanine <=> 8-Amino-7-oxononanoate + Acyl-carrier protein + CO2 (R10124, EC 2.3.1.47). Catalysed by 8-amino-7-oxononanoate synthase: bioF (C7S18_22780).
2) New starting compound: Pimeloyl-CoA => 8-Amino-7-oxononanoate. Pimeloyl-CoA + L-Alanine <=> 8-Amino-7-oxononanoate + CoA + CO2 (R03210, EC 2.3.1.47). Catalysed by 8-amino-7-oxononanoate synthase: bioF.
3) 8-Amino-7-oxononanoate => 7,8-Diaminononanoate. S-Adenosyl-L-methionine + 8-Amino-7-oxononanoate <=> S-Adenosyl-4-methylthio-2-oxobutanoate + 7,8-Diaminononanoate (R03231, EC 2.6.1.62). Catalysed by adenosylmethionine---8-amino-7-oxononanoate aminotransferase: C7S18_07490.
4) 7,8-Diaminononanoate => Dethiobiotin. ATP + 7,8-Diaminononanoate + CO2 <=> ADP + Orthophosphate + Dethiobiotin (R03182, EC 6.3.3.3). Catalysed by dethiobiotin synthetase: bioD (C7S18_21645).
5) Dethiobiotin => Biotin. Dethiobiotin + Sulfur donor + 2 S-Adenosyl-L-methionine + 2 e- + 2 H+ <=> Biotin + 2 L-Methionine + 2 5'-Deoxyadenosine (R01078, EC 2.8.1.6). Catalysed by biotin synthase: bioB (C7S18_06550).

Further reactions:
  8-Amino-7-(carboxyamino)nonanoate => Dethiobiotin. 8-Amino-7-(carboxyamino)nonanoate + ATP <=> Dethiobiotin + ADP + Orthophosphate (R12934, EC 6.3.3.3). Catalysed by dethiobiotin synthetase: bioD.
  Biotin => Biotinyl-5'-AMP. ATP + Biotin <=> Diphosphate + Biotinyl-5'-AMP (R01074, EC 6.3.4.15). Catalysed by BirA family transcriptional regulator, biotin operon repressor / biotin---[acetyl-CoA-carboxylase] ligase: C7S18_20700.
  Biotinyl-5'-AMP => Holo-[carboxylase]. Biotinyl-5'-AMP + Apo-[carboxylase] <=> AMP + Holo-[carboxylase] (R05145, EC 6.3.4.15). Catalysed by BirA family transcriptional regulator, biotin operon repressor / biotin---[acetyl-CoA-carboxylase] ligase: C7S18_20700.

The pathway described above: Biotin metabolism - Ahniella affigens
KEGG pathway xba00780
Class: Metabolism > Metabolism of cofactors and vitamins

Biotin (vitamin H or vitamin B7) is the essential cofactor of biotin-dependent carboxylases, such as pyruvate carboxylase and acetyl-CoA carboxylase. Mammals cannot synthesize biotin, while in bacteria, fungi, and plants it is synthesized from pimelate thioester through different pathways. In E. coli and many organisms, pimelate thioester is derived from malonyl-ACP. The pathway starts with the methylation to malonyl-ACP methyl ester, followed by the fatty acid chain elongation cycle to form pimeloyl-ACP methyl ester, which is then demethylated to form pimeloyl-ACP. Pimeloyl-ACP is converted to biotin through the final four steps in the biotin bicyclic ring assembly, which are conserved among biotin-producing organisms. In B. subtilis, biotin is derived from pimeloyl-ACP formed by oxidative cleavage of long-chain acyl-ACPs. Some bacteria synthesize biotin from pimeloyl-CoA derived from pimelate. Biotin is covalently attached to biotin-dependent carboxylase by biotin protein ligase, also known as holocarboxylase synthase in mammals, to form an active holocarboxylase. After degradation of the biotinylated carboxylase into biocytin, it is further degraded by biotinidase to release free biotin, which is recycled in holocarboxylase synthesis. Biotin is catabolized by beta-oxidation of the valeric acid side chain or oxidation of sulfur in the heterocyclic ring.

Modules complete in this genome:
  Biotin biosynthesis, pimeloyl-ACP/CoA => biotin (M00123)
  Pimeloyl-ACP biosynthesis, BioC-BioH pathway, malonyl-ACP => pimeloyl-ACP (M00572)
